Organism: Anthoceros agrestis
Source: MapMan bin assignment (PLAZA 5.0)

Genes assigned to this bin (3):
- AagrBONN_evm.TU.Sc2ySwM_23.2
- AagrBONN_evm.TU.Sc2ySwM_368.615
- AagrBONN_evm.TU.Sc2ySwM_368.944

MapMan bin: Protein biosynthesis > ribosome biogenesis > large ribosomal subunit (LSU) > LSU proteome > component RPL10a
Identifier: 17.1.2.1.10
Parent bin: Protein biosynthesis > ribosome biogenesis > large ribosomal subunit (LSU) > LSU proteome
